Organism: Acinonyx jubatus. Proteins placed by automatic annotation (unreviewed entries).

Member: purine-nucleoside phosphorylase (EC 2.4.2.1). Genes: PNP (A0A6I9ZKW2)
  inosine + phosphate = alpha-D-ribose 1-phosphate + hypoxanthine [RHEA:27646]
  guanosine + phosphate = alpha-D-ribose 1-phosphate + guanine [RHEA:13233]
  2'-deoxyguanosine + phosphate = 2-deoxy-alpha-D-ribose 1-phosphate + guanine [RHEA:27738]
  2'-deoxyinosine + phosphate = 2-deoxy-alpha-D-ribose 1-phosphate + hypoxanthine [RHEA:27750]

Pathway: purine nucleoside salvage (purine metabolism) in Acinonyx jubatus.
